DNA replication in Neolentinus lepideus HHB14362 ss-1

Class: Genetic information processing. Proteins placed by automatic annotation (unreviewed entries).

Member: ribonucleoside-diphosphate reductase (EC 1.17.4.1). Genes: NEOLEDRAFT_1130988 (A0A165TZY6)
  a 2'-deoxyribonucleoside 5'-diphosphate + [thioredoxin]-disulfide + H2O = a ribonucleoside 5'-diphosphate + [thioredoxin]-dithiol [RHEA:23252]
